Streptococcus dysgalactiae subsp. equisimilis MGCS35892

Carbohydrate-active enzymes of this genome, by CAZy family (locus or protein name [GenBank protein]).
Taxonomy ID: 119602
Lineage: cellular organisms; Bacteria; Bacillati; Bacillota; Bacilli; Lactobacillales; Streptococcaceae; Streptococcus; Streptococcus dysgalactiae group; Streptococcus dysgalactiae
Glycoside Hydrolases (GH) in 32 proteins; GlycosylTransferases (GT) in 16 proteins; Polysaccharide Lyases (PL) in 2 proteins; Carbohydrate Esterases (CE) in 2 proteins; Carbohydrate-Binding Modules (CBM) in 8 proteins

GH1 (3): ABVA48_03155 [XHW38860.1]; ABVA48_07940 [XHW37863.1]; ABVA48_06630 [XHW37611.1]
GH2 (2): ABVA48_07890 [XHW37854.1]; ABVA48_07020 (UidA) [XHW37685.1]
GH3 (1): ABVA48_06985 [XHW37678.1]
GH13 (5): ABVA48_01310 (DexB) [XHW38531.1]; ABVA48_10050 (TreC) [XHW38244.1]; ABVA48_02975 [XHW38827.1]; ABVA48_01830 [XHW38620.1]; ABVA48_09100 [XHW38070.1]
GH23 (1): ABVA48_04975 [XHW39205.1]
GH25 (1): ABVA48_03325 [XHW38894.1]
GH32 (1): ABVA48_08965 [XHW38043.1]
GH35 (1): ABVA48_03625 [XHW38950.1]
GH38 (1): ABVA48_07960 [XHW37867.1]
GH73 (3): ABVA48_04290 [XHW39077.1]; ABVA48_04295 [XHW39078.1]; ABVA48_08760 [XHW38006.1]
GH77 (1): ABVA48_06490 (MalQ) [XHW37585.1]
GH84 (1): ABVA48_07945 [XHW37864.1]
GH88 (1): ABVA48_03475 [XHW38922.1]
GH92 (1): ABVA48_07930 [XHW37861.1]
GH125 (1): ABVA48_07955 [XHW37866.1]
GHnc (4): ABVA48_01575 [XHW38581.1]; ABVA48_10445 [XHW38316.1]; ABVA48_05070 [XHW39222.1]; ABVA48_08925 [XHW38035.1]
GT2 (4): ABVA48_04015 [XHW39022.1]; ABVA48_04005 [XHW39020.1]; ABVA48_02945 [XHW38822.1]; ABVA48_03990 [XHW39017.1]
GT4 (4): ABVA48_02980 [XHW38828.1]; ABVA48_04030 [XHW39025.1]; ABVA48_02985 [XHW38829.1]; ABVA48_03985 (Cps2T) [XHW39016.1]
GT5 (1): ABVA48_03830 (GlgA) [XHW38988.1]
GT28 (1): ABVA48_07535 [XHW37788.1]
GT35 (1): ABVA48_06485 (GlgP) [XHW37584.1]
GT51 (3): ABVA48_00765 (Pbp1B) [XHW38432.1]; ABVA48_08240 (Pbp1A) [XHW37908.1]; ABVA48_09900 (Pbp2A) [XHW38217.1]
GT119 (2): ABVA48_03360 [XHW38901.1]; ABVA48_03710 [XHW38965.1]
PL12 (1): ABVA48_03455 [XHW38918.1]
CE4 (1): ABVA48_07090 [XHW37699.1]
CE9 (1): ABVA48_08410 (NagA) [XHW37941.1]
CBM34+GH13 (1): ABVA48_06540 [XHW37595.1]
CBM41+CBM41+CBM48+GH13 (1): ABVA48_01315 [XHW38532.1]
CBM41+CBM48+GH13 (1): ABVA48_03810 (PulA) [XHW39306.1]
CBM48+GH13 (1): ABVA48_03815 (GlgB) [XHW38985.1]
CBM50 (1): ABVA48_02715 [XHW38785.1]
CBM70+PL8 (1): ABVA48_03505 [XHW38928.1]